Lactobacillus_kitasatonis_MAG_01_testmultiplegenomes (TheMEMOLab/SalmonMicrobialGenomeAtlas_SMGA): Lipopolysaccharide biosynthesis
Organism: Lactobacillus kitasatonis
29 reactions and 1 gene.

1. 3-Deoxy-D-manno-octulosonate synthase (KDOS)
   D-Arabinose + Pyruvate -> 3-Deoxy-D-manno-2-octulosonate  (cytosol)

2. 3-deoxy-manno-octulosonate cytidylyltransferase (KDOCT2), EC 2.7.7.38
   CTP + 3-Deoxy-D-manno-2-octulosonate -> CMP-3-deoxy-D-manno-octulosonate + Diphosphate  (cytosol)

3. 3-deoxy-D-manno-octulosonic acid transferase (CDOSKT)
   CMP-3-deoxy-D-manno-octulosonate + KDO-lipid IV(A) <-> CMP + H+ + KDO(2)-lipid IV(A)  (cytosol)

4. Endotoxin Synthesis (lauroyl transferase) (EDTXS1), EC 2.3.1.241
   Dodecanoyl-ACP (n-C12:0ACP) + KDO(2)-lipid IV(A) -> acyl carrier protein + KDO(2)-lipid IV(A) with laurate  (cytosol)

5. Endotoxin Synthesis (myristoyl transferase) (EDTXS2), EC 2.3.1.243
   KDO(2)-lipid IV(A) with laurate + Myristoyl-ACP (n-C14:0ACP) -> acyl carrier protein + KDO(2)-lipid (A)  (cytosol)

6. heptosyltransferase I (LPS core synthesis) (HEPT1), EC 2.4
   ADP-L-glycero-D-manno-heptose + KDO(2)-lipid (A) -> ADP + H+ + heptosyl-kdo2-lipidA  (cytosol)

7. heptosyltransferase II (LPS core synthesis) (HEPT2), EC 2
   ADP-L-glycero-D-manno-heptose + heptosyl-kdo2-lipidA -> ADP + H+ + heptosyl-heptosyl-kdo2-lipidA  (cytosol)

8. LPS heptose kinase I (LPS core synthesis) (HEPK1)
   ATP + heptosyl-heptosyl-kdo2-lipidA -> ADP + H+ + phospho-heptosyl-heptosyl-kdo2-lipidA  (cytosol)

9. heptosyltransferase III (LPS core synthesis) (HEPT3)
   ADP-L-glycero-D-manno-heptose + phospho-heptosyl-heptosyl-kdo2-lipidA -> ADP + H+ + heptosyl-phospho-heptosyl-heptosyl-kdo2-lipidA  (cytosol)

10. LPS heptose kinase II (LPS core synthesis) (HEPK2)
   ATP + heptosyl-phospho-heptosyl-heptosyl-kdo2-lipidA -> ADP + H+ + phospho-heptosyl-phospho-heptosyl-heptosyl-kdo2-lipidA  (cytosol)

11. 3-deoxy-D-manno-octulosonic acid transferase III (LPS core biosynthesis) (MOAT3C)
   CMP-3-deoxy-D-manno-octulosonate + phospho-heptosyl-phospho-heptosyl-heptosyl-kdo2-lipidA -> CMP + H+ + kdo-phospho-heptosyl-phospho-heptosyl-heptosyl-kdo2-lipidA  (cytosol)

12. rhamnosyltransferase I (LPS core biosynthesis) (RHAT1)
   dTDP-L-rhamnose + kdo-phospho-heptosyl-phospho-heptosyl-heptosyl-kdo2-lipidA -> dTDP + H+ + inner core oligosaccharide lipid A (E coli)  (cytosol)

13. glucosyltransferase I (LPS core synthesis) (GLCTR1)
   inner core oligosaccharide lipid A (E coli) + UDPglucose -> glucosyl-inner core oligosaccharide lipid A + H+ + UDP  (cytosol)

14. galactosyltransferase I (LPS core synthesis) (GALT1)
   glucosyl-inner core oligosaccharide lipid A + UDPglucose -> galactosyl-glucosyl-inner core oligosaccharide lipid A + H+ + UDP  (cytosol)

15. glucosyltransferase II (LPS core synthesis) (GLCTR2)
   galactosyl-glucosyl-inner core oligosaccharide lipid A + UDPglucose -> glucosyl-galactosyl-glucosyl-inner core oligosaccharide lipid A + H+ + UDP  (cytosol)

16. glucosyltransferase III (LPS core synthesis) (GLCTR3)
   glucosyl-galactosyl-glucosyl-inner core oligosaccharide lipid A + UDPglucose -> glucosyl-glucosyl-galactosyl-glucosyl-inner core oligosaccharide lipid A + H+ + UDP  (cytosol)

17. heptosyltransferase IV (LPS core synthesis) (HEPT4), EC 2.4.1.56
   ADP-L-glycero-D-manno-heptose + glucosyl-glucosyl-galactosyl-glucosyl-inner core oligosaccharide lipid A -> ADP + core oligosaccharide lipid A + H+  (cytosol)

18. 3-deoxy-D-manno-octulosonic acid transferase (MOAT), EC 2.4.99.12
   CMP-3-deoxy-D-manno-octulosonate + 2,3,23-Tetrakis(beta-hydroxymyristoyl)-D-glucosaminyl-1,6-beta-D-glucosamine 1,4-bisphosphate -> CMP + H+ + KDO-lipid IV(A)  (cytosol)

19. sedoheptulose 7-phosphate isomerase (reversible) (S7PIr)
   Sedoheptulose 7-phosphate <-> D-Glycero-D-manno-heptose 7-phosphate  (cytosol)

20. D-glycero-D-manno-heptose 7-phosphate kinase (GMHEPK)
   ATP + D-Glycero-D-manno-heptose 7-phosphate -> ADP + D-Glycero-D-manno-heptose 1,7-bisphosphate + H+  (cytosol)

21. D-glycero-D-manno-heptose 1,7-bisphosphate phosphatase (GMHEPPA)
   D-Glycero-D-manno-heptose 1,7-bisphosphate + H2O -> D-Glycero-D-manno-heptose 1-phosphate + phosphate  (cytosol)

22. D-glycero-D-manno-hepose 1-phosphate adenyltransferase (GMHEPAT), EC 2.7.7.70
   ATP + D-Glycero-D-manno-heptose 1-phosphate + H+ -> ADP-D-glycero-D-manno-heptose + Diphosphate  (cytosol)

23. ADP-D-glycero-D-manno-heptose epimerase (AGMHE), EC 5.1.3.20
   ADP-D-glycero-D-manno-heptose -> ADP-L-glycero-D-manno-heptose  (cytosol)

24. dTDP-4-dehydrorhamnose reductase, reversible (TDPDRRr)
   dTDP-4-dehydro-6-deoxy-L-mannose(2-) + H+ + NADPH <-> dTDP-L-rhamnose + NADP+  (cytosol)
   Genes: Lactobacillus_kitasatonis_MAG_01__testmultiplegenomes.RAST.CDS.360

25. UDP-3-O-acetylglucosamine deacetylase (UHGADA), EC 3.5.1.108
   H2O + UDP-3-O-(3-hydroxytetradecanoyl)-N-acetylglucosamine -> Acetate + UDP-3-O-(3-hydroxytetradecanoyl)-D-glucosamine  (cytosol)

26. UDP-3-O-(3-hydroxymyristoyl)glucosamine acyltransferase (U23GAAT), EC 2.3.1.191
   (R)-3-Hydroxytetradecanoyl-[acyl-carrier protein] + UDP-3-O-(3-hydroxytetradecanoyl)-D-glucosamine -> acyl carrier protein + H+ + UDP-2,3-bis(3-hydroxytetradecanoyl)glucosamine  (cytosol)

27. Lipid A disaccaride synthase (LPADSS), EC 2.4.1.182
   2,3-Bis(3-hydroxytetradecanoyl)-beta-D-glucosaminyl 1-phosphate + UDP-2,3-bis(3-hydroxytetradecanoyl)glucosamine -> H+ + Lipid A Disaccharide + UDP  (cytosol)

28. Tetraacyldisaccharide 4kinase (TDSK), EC 2.7.1.130
   ATP + Lipid A Disaccharide -> ADP + H+ + 2,3,23-Tetrakis(beta-hydroxymyristoyl)-D-glucosaminyl-1,6-beta-D-glucosamine 1,4-bisphosphate  (cytosol)

29. UDP-sugar hydrolase (USHD), EC 3.6.1.54
   H2O + UDP-2,3-bis(3-hydroxytetradecanoyl)glucosamine -> 2 H+ + 2,3-Bis(3-hydroxytetradecanoyl)-beta-D-glucosaminyl 1-phosphate + UMP  (cytosol)